Murein Recycling in Desulfosporosinus meridiei DSM 13257
Subsystem of EMBL GEMs Desulfosporosinus meridiei DSM 13257, a genome-scale metabolic model of Desulfosporosinus meridiei DSM 13257. It holds 19 reactions and 10 genes.
The model file names no subsystems; reactions are grouped by the subsystem or pathway that their identifiers have in BiGG, VMH, KEGG or MetaCyc, so a group may be only a fragment of its pathway.

1. Murein D,D-endopeptidase (murein4px4px4p) (periplasm) (MDDEP4pp)
   H2O + Three disacharide linked murein units (tetrapeptide crosslinked tetrapeptide (A2pm->D-ala) & tetrapeptide corsslinked tetrapeptide (A2pm->D-ala)) (middle of chain) -> Three disacharide linked murein units (tetrapeptide crosslinked tetrapeptide (A2pm->D-ala), one uncrosslinked tetrapaptide) (middle of chain)  (periplasm)

2. Murein lytic transglycosylase (murein4px4p4p) (periplasm) (MLTGY4pp)
   Three disacharide linked murein units (tetrapeptide crosslinked tetrapeptide (A2pm->D-ala), one uncrosslinked tetrapaptide) (middle of chain) -> N-Acetyl-D-glucosamine(anhydrous)N-Acetylmuramyl-tetrapeptide + Two disacharide linked murein units, tetrapeptide corsslinked tetrapeptide (A2pm->D-ala) (middle of chain)  (periplasm)
   Genes: WP_014903642.1 or WP_014904632.1

3. N-Acetyl-D-glucosamine(anhydrous)N-Acetylmuramyl-tetrapeptide amidase (periplasm) (AGM4PApp)
   N-Acetyl-D-glucosamine(anhydrous)N-Acetylmuramyl-tetrapeptide + H2O -> L-alanine-D-glutamate-meso-2,6-diaminoheptanedioate-D-alanine + N-Acetyl-D-glucosamine(anhydrous)N-Acetylmuramic acid  (periplasm)
   Genes: WP_083856552.1

4. Tetrapeptide L,D-carboxypeptidase (periplasm) (4PCPpp)
   L-alanine-D-glutamate-meso-2,6-diaminoheptanedioate-D-alanine + H2O -> L-alanine-D-glutamate-meso-2,6-diaminoheptanedioate + D-Alanine  (periplasm)

5. Murein D,D-endopeptidase (murein4px4p) (periplasm) (MDDEP1pp)
   H2O + Two disacharide linked murein units, tetrapeptide corsslinked tetrapeptide (A2pm->D-ala) (middle of chain) -> Two linked disacharide tetrapeptide murein units (uncrosslinked, middle of chain)  (periplasm)

6. Murein lytic transglycosylase (murein4p4p) (periplasm) (MLTGY1pp)
   Two linked disacharide tetrapeptide murein units (uncrosslinked, middle of chain) -> 2 N-Acetyl-D-glucosamine(anhydrous)N-Acetylmuramyl-tetrapeptide  (periplasm)
   Genes: WP_014903642.1 or WP_014904632.1

7. Murein L,D-endopeptidase (murein3px3p) (periplasm) (MLDEP1pp)
   H2O + Two disacharide linked murein units, tripeptide crosslinked tripeptide (A2pm->A2pm) (middle of chain) -> Two linked disacharide tripeptide murein units (uncrosslinked, middle of chain)  (periplasm)
   Genes: WP_014902754.1 or WP_014904075.1 or WP_014904373.1 or WP_014905237.1 or WP_042334722.1

8. Murein lytic transglycosylase (murein3p3p) (periplasm) (MLTGY3pp)
   Two linked disacharide tripeptide murein units (uncrosslinked, middle of chain) -> 2 N-Acetyl-D-glucosamine(anhydrous)N-Acetylmuramyl-tripeptide  (periplasm)
   Genes: WP_014903642.1 or WP_014904632.1

9. N-Acetyl-D-glucosamine(anhydrous)N-Acetylmuramyl-tripeptide amidase (periplasm) (AGM3PApp)
   N-Acetyl-D-glucosamine(anhydrous)N-Acetylmuramyl-tripeptide + H2O -> L-alanine-D-glutamate-meso-2,6-diaminoheptanedioate + N-Acetyl-D-glucosamine(anhydrous)N-Acetylmuramic acid  (periplasm)
   Genes: WP_083856552.1

10. GlcNAc-anhMurNAc tripeptide transport in via proton symport (periplasm) (AGM3Pt2pp)
   N-Acetyl-D-glucosamine(anhydrous)N-Acetylmuramyl-tripeptide [periplasm] + H+ [periplasm] -> N-Acetyl-D-glucosamine(anhydrous)N-Acetylmuramyl-tripeptide [cytosol] + H+ [cytosol]

11. N-Acetyl-D-glucosamine(anhydrous)N-Acetylmuramyl-tripeptide beta -1,4-N-acetylglucosaminidase (AGM3PH)
   N-Acetyl-D-glucosamine(anhydrous)N-Acetylmuramyl-tripeptide + H2O -> N-Acetyl-D-glucosamine + 1,6-anhydrous-N-Acetylmuramyl-tripeptide  (cytosol)
   Genes: WP_014903241.1

12. N-acetylglucosamine kinase (ACGAMK), EC 2.7.1.59
   N-Acetyl-D-glucosamine + ATP -> N-Acetyl-D-glucosamine 6-phosphate + ADP + H+  (cytosol)

13. Anhydrous-N-Acetylmuramyl-tripeptide amidase (AM3PA)
   1,6-anhydrous-N-Acetylmuramyl-tripeptide + H2O -> L-alanine-D-glutamate-meso-2,6-diaminoheptanedioate + 1,6-anhydrous-N-Acetylmuramate  (cytosol)
   Genes: WP_083856552.1

14. L-alanyl-gamma-D-glutamyl-meso-diaminopimelate hydrolase (LADGMDH)
   L-alanine-D-glutamate-meso-2,6-diaminoheptanedioate + H2O -> Meso-2,6-Diaminoheptanedioate + L-alanine-D-glutamate  (cytosol)

15. L-alanyl-gamma-glutamate epimerase (ALAGLUE), EC 5.1.1.20
   L-alanine-D-glutamate <-> L-alanine-L-glutamate  (cytosol)

16. L-alanyl-gamma-L-glutamate peptidase (LALGP), EC 3.4.13.18
   L-alanine-L-glutamate + H2O -> L-Alanine + L-Glutamate  (cytosol)
   Genes: WP_014901847.1

17. 1,6-anhydrous-N-Acetylmuramate kinase (ANHMK)
   1,6-anhydrous-N-Acetylmuramate + ATP + H2O -> N-acetylmuramate 6-phosphate + ADP + H+  (cytosol)

18. Murein L,D-endopeptidase (murein5px3p) (periplasm) (MLDEP2pp)
   H2O + Two disacharide linked murein units, pentapeptide corsslinked tripeptide (A2pm->A2pm) (middle of chain) -> Two linked disacharide pentapeptide and tripeptide murein units (uncrosslinked, middle of chain)  (periplasm)
   Genes: WP_014902754.1 or WP_014904075.1 or WP_014904373.1 or WP_014905237.1 or WP_042334722.1

19. Murein lytic transglycosylase (murein4p3p) (periplasm) (MLTGY2pp)
   Two linked disacharide tetrapeptide and tripeptide murein units (uncrosslinked, middle of chain) -> N-Acetyl-D-glucosamine(anhydrous)N-Acetylmuramyl-tripeptide + N-Acetyl-D-glucosamine(anhydrous)N-Acetylmuramyl-tetrapeptide  (periplasm)
   Genes: WP_014903642.1 or WP_014904632.1